Methylglyoxal degradation in Oceanospirillum sediminis

Class: Secondary metabolite metabolism. Proteins placed by automatic annotation (unreviewed entries).

Sub-pathway: (R)-lactate from methylglyoxal
Step 1 of 2: lactoylglutathione lyase (EC 4.4.1.5). Genes: gloA (H4O21_06740, A0A839IP61)
  (R)-S-lactoylglutathione = methylglyoxal + glutathione [RHEA:19069]
Step 2 of 2: hydroxyacylglutathione hydrolase (EC 3.1.2.6). Genes: gloB (H4O21_04475, A0A839IN15)
  an S-(2-hydroxyacyl)glutathione + H2O = a 2-hydroxy carboxylate + glutathione + H(+) [RHEA:21864]
